Phosphatidylcholine biosynthesis in Candidozyma haemuli

Class: Phospholipid metabolism. Proteins placed by automatic annotation (unreviewed entries).

Member: phosphatidylethanolamine N-methyltransferase (EC 2.1.1.17). Genes: CXQ85_004464 (A0A2V1ASZ2)
  a 1,2-diacyl-sn-glycero-3-phosphoethanolamine + S-adenosyl-L-methionine = a 1,2-diacyl-sn-glycero-3-phospho-N-methylethanolamine + S-adenosyl-L-homocysteine + H(+) [RHEA:11164]
Member: phosphatidyl-N-methylethanolamine N-methyltransferase (EC 2.1.1.71). Genes: CXQ85_005127 (A0A2V1AYI2)
  a 1,2-diacyl-sn-glycero-3-phospho-N-methylethanolamine + S-adenosyl-L-methionine = a 1,2-diacyl-sn-glycero-3-phospho-N,N-dimethylethanolamine + S-adenosyl-L-homocysteine + H(+) [RHEA:32735]
  a 1,2-diacyl-sn-glycero-3-phospho-N,N-dimethylethanolamine + S-adenosyl-L-methionine = a 1,2-diacyl-sn-glycero-3-phosphocholine + S-adenosyl-L-homocysteine + H(+) [RHEA:32739]
